Organism: Hipposideros armiger. Proteins placed by automatic annotation (unreviewed entries).

Member: NADP-retinol dehydrogenase (EC 1.1.1.300). Genes: RDH10 (A0A8B7RDN7)
  all-trans-retinol + NADP(+) = all-trans-retinal + NADPH + H(+) [RHEA:25033]
Member: hydroperoxy icosatetraenoate dehydratase (EC 4.2.1.152). Genes: CYP1A2 (A0A8B7TCK7)
  all-trans-retinol + reduced [NADPH--hemoprotein reductase] + O2 = all-trans-retinal + oxidized [NADPH--hemoprotein reductase] + 2 H2O + H(+) [RHEA:42092]
  estrone + reduced [NADPH--hemoprotein reductase] + O2 = 2-hydroxyestrone + oxidized [NADPH--hemoprotein reductase] + H2O + H(+) [RHEA:47208]
  estrone + reduced [NADPH--hemoprotein reductase] + O2 = 4-hydroxyestrone + oxidized [NADPH--hemoprotein reductase] + H2O + H(+) [RHEA:47292]
  17beta-estradiol + reduced [NADPH--hemoprotein reductase] + O2 = 2-hydroxy-17beta-estradiol + oxidized [NADPH--hemoprotein reductase] + H2O + H(+) [RHEA:47212]
  (5Z,8Z,11Z,14Z)-eicosatetraenoate + reduced [NADPH--hemoprotein reductase] + O2 = (14R,15S)-epoxy-(5Z,8Z,11Z)-eicosatrienoate + oxidized [NADPH--hemoprotein reductase] + H2O + H(+) [RHEA:49860]
  (4Z,7Z,10Z,13Z,16Z,19Z)-docosahexaenoate + reduced [NADPH--hemoprotein reductase] + O2 = (19R,20S)-epoxy-(4Z,7Z,10Z,13Z,16Z)-docosapentaenoate + oxidized [NADPH--hemoprotein reductase] + H2O + H(+) [RHEA:52120]
  17beta-estradiol + reduced [NADPH--hemoprotein reductase] + O2 = 4-hydroxy-17beta-estradiol + oxidized [NADPH--hemoprotein reductase] + H2O + H(+) [RHEA:47280]
  all-trans-retinal + reduced [NADPH--hemoprotein reductase] + O2 = all-trans-retinoate + oxidized [NADPH--hemoprotein reductase] + H2O + 2 H(+) [RHEA:42088]
  (5S)-hydroperoxy-(6E,8Z,11Z,14Z)-eicosatetraenoate = 5-oxo-(6E,8Z,11Z,14Z)-eicosatetraenoate + H2O [RHEA:48632]
  (15S)-hydroperoxy-(5Z,8Z,11Z,13E)-eicosatetraenoate = 15-oxo-(5Z,8Z,11Z,13E)-eicosatetraenoate + H2O [RHEA:48636]
  (12S)-hydroperoxy-(5Z,8Z,10E,14Z)-eicosatetraenoate = 12-oxo-(5Z,8Z,10E,14Z)-eicosatetraenoate + H2O [RHEA:37947]
  (13S)-hydroperoxy-(9Z,11E)-octadecadienoate = 13-oxo-(9Z,11E)-octadecadienoate + H2O [RHEA:48716]
  (5Z,8Z,11Z,14Z,17Z)-eicosapentaenoate + reduced [NADPH--hemoprotein reductase] + O2 = (17R,18S)-epoxy-(5Z,8Z,11Z,14Z)-eicosatetraenoate + oxidized [NADPH--hemoprotein reductase] + H2O + H(+) [RHEA:39779]
  (5Z,8Z,11Z,14Z)-eicosatetraenoate + reduced [NADPH--hemoprotein reductase] + O2 = 19-hydroxy-(5Z,8Z,11Z,14Z)-eicosatetraenoate + oxidized [NADPH--hemoprotein reductase] + H2O + H(+) [RHEA:39759]
Member: hydroperoxy icosatetraenoate dehydratase (EC 4.2.1.152). Genes: LOC109396253 (A0A8B7TCP9)
  all-trans-retinol + reduced [NADPH--hemoprotein reductase] + O2 = all-trans-retinal + oxidized [NADPH--hemoprotein reductase] + 2 H2O + H(+) [RHEA:42092]
  estrone + reduced [NADPH--hemoprotein reductase] + O2 = 2-hydroxyestrone + oxidized [NADPH--hemoprotein reductase] + H2O + H(+) [RHEA:47208]
  estrone + reduced [NADPH--hemoprotein reductase] + O2 = 4-hydroxyestrone + oxidized [NADPH--hemoprotein reductase] + H2O + H(+) [RHEA:47292]
  17beta-estradiol + reduced [NADPH--hemoprotein reductase] + O2 = 2-hydroxy-17beta-estradiol + oxidized [NADPH--hemoprotein reductase] + H2O + H(+) [RHEA:47212]
  (5Z,8Z,11Z,14Z)-eicosatetraenoate + reduced [NADPH--hemoprotein reductase] + O2 = (14R,15S)-epoxy-(5Z,8Z,11Z)-eicosatrienoate + oxidized [NADPH--hemoprotein reductase] + H2O + H(+) [RHEA:49860]
  (4Z,7Z,10Z,13Z,16Z,19Z)-docosahexaenoate + reduced [NADPH--hemoprotein reductase] + O2 = (19R,20S)-epoxy-(4Z,7Z,10Z,13Z,16Z)-docosapentaenoate + oxidized [NADPH--hemoprotein reductase] + H2O + H(+) [RHEA:52120]
  17beta-estradiol + reduced [NADPH--hemoprotein reductase] + O2 = 4-hydroxy-17beta-estradiol + oxidized [NADPH--hemoprotein reductase] + H2O + H(+) [RHEA:47280]
  all-trans-retinal + reduced [NADPH--hemoprotein reductase] + O2 = all-trans-retinoate + oxidized [NADPH--hemoprotein reductase] + H2O + 2 H(+) [RHEA:42088]
  (5S)-hydroperoxy-(6E,8Z,11Z,14Z)-eicosatetraenoate = 5-oxo-(6E,8Z,11Z,14Z)-eicosatetraenoate + H2O [RHEA:48632]
  (13S)-hydroperoxy-(9Z,11E)-octadecadienoate = 13-oxo-(9Z,11E)-octadecadienoate + H2O [RHEA:48716]
  (12S)-hydroperoxy-(5Z,8Z,10E,14Z)-eicosatetraenoate = 12-oxo-(5Z,8Z,10E,14Z)-eicosatetraenoate + H2O [RHEA:37947]
  (15S)-hydroperoxy-(5Z,8Z,11Z,13E)-eicosatetraenoate = 15-oxo-(5Z,8Z,11Z,13E)-eicosatetraenoate + H2O [RHEA:48636]
  (5Z,8Z,11Z,14Z,17Z)-eicosapentaenoate + reduced [NADPH--hemoprotein reductase] + O2 = (17R,18S)-epoxy-(5Z,8Z,11Z,14Z)-eicosatetraenoate + oxidized [NADPH--hemoprotein reductase] + H2O + H(+) [RHEA:39779]
  (5Z,8Z,11Z,14Z)-eicosatetraenoate + reduced [NADPH--hemoprotein reductase] + O2 = 19-hydroxy-(5Z,8Z,11Z,14Z)-eicosatetraenoate + oxidized [NADPH--hemoprotein reductase] + H2O + H(+) [RHEA:39759]
Member: hydroperoxy icosatetraenoate dehydratase (EC 4.2.1.152). Genes: LOC109396247 (A0A8B7TCN6)
  all-trans-retinol + reduced [NADPH--hemoprotein reductase] + O2 = all-trans-retinal + oxidized [NADPH--hemoprotein reductase] + 2 H2O + H(+) [RHEA:42092]
  estrone + reduced [NADPH--hemoprotein reductase] + O2 = 4-hydroxyestrone + oxidized [NADPH--hemoprotein reductase] + H2O + H(+) [RHEA:47292]
  estrone + reduced [NADPH--hemoprotein reductase] + O2 = 2-hydroxyestrone + oxidized [NADPH--hemoprotein reductase] + H2O + H(+) [RHEA:47208]
  17beta-estradiol + reduced [NADPH--hemoprotein reductase] + O2 = 2-hydroxy-17beta-estradiol + oxidized [NADPH--hemoprotein reductase] + H2O + H(+) [RHEA:47212]
  (5Z,8Z,11Z,14Z)-eicosatetraenoate + reduced [NADPH--hemoprotein reductase] + O2 = (14R,15S)-epoxy-(5Z,8Z,11Z)-eicosatrienoate + oxidized [NADPH--hemoprotein reductase] + H2O + H(+) [RHEA:49860]
  17beta-estradiol + reduced [NADPH--hemoprotein reductase] + O2 = 4-hydroxy-17beta-estradiol + oxidized [NADPH--hemoprotein reductase] + H2O + H(+) [RHEA:47280]
  (4Z,7Z,10Z,13Z,16Z,19Z)-docosahexaenoate + reduced [NADPH--hemoprotein reductase] + O2 = (19R,20S)-epoxy-(4Z,7Z,10Z,13Z,16Z)-docosapentaenoate + oxidized [NADPH--hemoprotein reductase] + H2O + H(+) [RHEA:52120]
  all-trans-retinal + reduced [NADPH--hemoprotein reductase] + O2 = all-trans-retinoate + oxidized [NADPH--hemoprotein reductase] + H2O + 2 H(+) [RHEA:42088]
  (15S)-hydroperoxy-(5Z,8Z,11Z,13E)-eicosatetraenoate = 15-oxo-(5Z,8Z,11Z,13E)-eicosatetraenoate + H2O [RHEA:48636]
  (12S)-hydroperoxy-(5Z,8Z,10E,14Z)-eicosatetraenoate = 12-oxo-(5Z,8Z,10E,14Z)-eicosatetraenoate + H2O [RHEA:37947]
  (13S)-hydroperoxy-(9Z,11E)-octadecadienoate = 13-oxo-(9Z,11E)-octadecadienoate + H2O [RHEA:48716]
  (5S)-hydroperoxy-(6E,8Z,11Z,14Z)-eicosatetraenoate = 5-oxo-(6E,8Z,11Z,14Z)-eicosatetraenoate + H2O [RHEA:48632]
  (5Z,8Z,11Z,14Z,17Z)-eicosapentaenoate + reduced [NADPH--hemoprotein reductase] + O2 = (17R,18S)-epoxy-(5Z,8Z,11Z,14Z)-eicosatetraenoate + oxidized [NADPH--hemoprotein reductase] + H2O + H(+) [RHEA:39779]
  (5Z,8Z,11Z,14Z)-eicosatetraenoate + reduced [NADPH--hemoprotein reductase] + O2 = 19-hydroxy-(5Z,8Z,11Z,14Z)-eicosatetraenoate + oxidized [NADPH--hemoprotein reductase] + H2O + H(+) [RHEA:39759]
Member: hydroperoxy icosatetraenoate dehydratase (EC 4.2.1.152). Genes: LOC109387018 (A0A8B7S0T1)
  all-trans-retinol + reduced [NADPH--hemoprotein reductase] + O2 = all-trans-retinal + oxidized [NADPH--hemoprotein reductase] + 2 H2O + H(+) [RHEA:42092]
  estrone + reduced [NADPH--hemoprotein reductase] + O2 = 4-hydroxyestrone + oxidized [NADPH--hemoprotein reductase] + H2O + H(+) [RHEA:47292]
  estrone + reduced [NADPH--hemoprotein reductase] + O2 = 2-hydroxyestrone + oxidized [NADPH--hemoprotein reductase] + H2O + H(+) [RHEA:47208]
  17beta-estradiol + reduced [NADPH--hemoprotein reductase] + O2 = 2-hydroxy-17beta-estradiol + oxidized [NADPH--hemoprotein reductase] + H2O + H(+) [RHEA:47212]
  (5Z,8Z,11Z,14Z)-eicosatetraenoate + reduced [NADPH--hemoprotein reductase] + O2 = (14R,15S)-epoxy-(5Z,8Z,11Z)-eicosatrienoate + oxidized [NADPH--hemoprotein reductase] + H2O + H(+) [RHEA:49860]
  (4Z,7Z,10Z,13Z,16Z,19Z)-docosahexaenoate + reduced [NADPH--hemoprotein reductase] + O2 = (19R,20S)-epoxy-(4Z,7Z,10Z,13Z,16Z)-docosapentaenoate + oxidized [NADPH--hemoprotein reductase] + H2O + H(+) [RHEA:52120]
  17beta-estradiol + reduced [NADPH--hemoprotein reductase] + O2 = 4-hydroxy-17beta-estradiol + oxidized [NADPH--hemoprotein reductase] + H2O + H(+) [RHEA:47280]
  all-trans-retinal + reduced [NADPH--hemoprotein reductase] + O2 = all-trans-retinoate + oxidized [NADPH--hemoprotein reductase] + H2O + 2 H(+) [RHEA:42088]
  (5S)-hydroperoxy-(6E,8Z,11Z,14Z)-eicosatetraenoate = 5-oxo-(6E,8Z,11Z,14Z)-eicosatetraenoate + H2O [RHEA:48632]
  (15S)-hydroperoxy-(5Z,8Z,11Z,13E)-eicosatetraenoate = 15-oxo-(5Z,8Z,11Z,13E)-eicosatetraenoate + H2O [RHEA:48636]
  (13S)-hydroperoxy-(9Z,11E)-octadecadienoate = 13-oxo-(9Z,11E)-octadecadienoate + H2O [RHEA:48716]
  (12S)-hydroperoxy-(5Z,8Z,10E,14Z)-eicosatetraenoate = 12-oxo-(5Z,8Z,10E,14Z)-eicosatetraenoate + H2O [RHEA:37947]
  (5Z,8Z,11Z,14Z,17Z)-eicosapentaenoate + reduced [NADPH--hemoprotein reductase] + O2 = (17R,18S)-epoxy-(5Z,8Z,11Z,14Z)-eicosatetraenoate + oxidized [NADPH--hemoprotein reductase] + H2O + H(+) [RHEA:39779]
  (5Z,8Z,11Z,14Z)-eicosatetraenoate + reduced [NADPH--hemoprotein reductase] + O2 = 19-hydroxy-(5Z,8Z,11Z,14Z)-eicosatetraenoate + oxidized [NADPH--hemoprotein reductase] + H2O + H(+) [RHEA:39759]

Pathway: retinol metabolism (cofactor metabolism) in Hipposideros armiger.
